CoA synthesis in Flavobacterium cucumis DSM 18830
Subsystem of AGORA2 Flavobacterium cucumis DSM 18830, a genome-scale metabolic model of Flavobacterium cucumis DSM 18830, version 2.01. It holds 10 reactions and 7 genes.

1. 3-methyl-2-oxobutanoate hydroxymethyltransferase (MOHMT), EC 2.1.2.11
   3-methyl-2-oxobutanoate + H2O + 5,10-Methylenetetrahydrofolate → 2-Dehydropantoate + 5,6,7,8-Tetrahydrofolate  (cytosol)
   Genes: BUE95_RS06565

2. pantothenate synthase (PANTS), EC 6.3.2.1
   beta-alanine + ATP + (R)-Pantoate → AMP + H+ + (R)-Pantothenate + Diphosphate  (cytosol)
   Genes: BUE95_RS02955

3. Pantothenate Kinase (PNTK), EC 2.7.1.33
   ATP + (R)-Pantothenate → D-4-Phosphopantothenate + ADP + H+  (cytosol)
   Genes: BUE95_RS05380

4. Phosphopantothenate-Cysteine Ligase (PPNCL3), EC 6.3.2.-, 6.3.2.5
   D-4-Phosphopantothenate + ATP + L-cysteine → N-((R)-4-Phosphopantothenoyl)-L-cysteine + AMP + H+ + Diphosphate  (cytosol)
   Genes: BUE95_RS06240

5. Phosphopantothenoylcysteine Decarboxylase (PPCDC), EC 4.1.1.36
   N-((R)-4-Phosphopantothenoyl)-L-cysteine + H+ → CO2 + Pantetheine 4-phosphate  (cytosol)
   Genes: BUE95_RS06240 and BUE95_RS06240

6. Phosphopantetheine Adenylyltransferase (Ec 2.7.7.3) (PTPAT)
   ATP + H+ + Pantetheine 4-phosphate → Dephospho-CoA + Diphosphate  (cytosol)
   Genes: BUE95_RS09820

7. Dephospho Coenzyme A Kinase (DPCOAK), EC 2.7.1.24
   ATP + Dephospho-CoA → ADP + CoA + H+  (cytosol)
   Genes: BUE95_RS06210

8. (R)-4-Phosphopantothenate:L-Cysteine Ligase Ec:6.3.2.5 (r0671)
   D-4-Phosphopantothenate + CTP + L-cysteine → N-((R)-4-Phosphopantothenoyl)-L-cysteine + CMP + H+ + Diphosphate  (cytosol)
   Genes: BUE95_RS06240

9. acyl-carrier protein synthase (ACPS1), EC 2.7.8.7
   apoprotein + CoA → acyl carrier protein + H+ + adenosine 3,5-bismonophosphate(4-)  (cytosol)

10. [acyl-carrier-protein] phosphodiesterase (ACPpds), EC 3.1.4.14
   acyl carrier protein + H2O → apoprotein + H+ + Pantetheine 4-phosphate  (cytosol)
   Genes: BUE95_RS10040